Regulon: Traes_2AL_E5A9615E2 targets (part 11 of 14)
Species: Triticum aestivum
Database: PlantRegMap

Genes with the motif in their promoter, continued:
TRAES3BF068800030CFD_g, Traes_4AS_51E722CF4, Traes_4AL_C30406196, Traes_4DS_CA6753E8D, TRAES3BF010800070CFD_g, TRAES3BF132300020CFD_g, Traes_2BS_A1272271C, Traes_4DL_BC04763DE, Traes_2BS_D27B910FD, Traes_3AS_1D6320265, Traes_2AL_AE2A26BD2, Traes_5AL_02C1FC147, TRAES3BF018800040CFD_g, Traes_4BS_58D2AD554, Traes_5BL_0BFAE33B9, Traes_7DL_D4D8DC2EA, Traes_7DL_7CAF8712F, Traes_2BS_8FD119B13, Traes_5BL_0F1D60826, TRAES3BF053000040CFD_g, Traes_4DS_D6FC577AE, Traes_6AS_FBBCFBCB0, EPlTAEG00000008253, Traes_2AL_0784BA198, Traes_5BS_2FF723A8F,
Traes_7DL_A06D5110A, Traes_5DL_7C4757315, Traes_1BS_296641DAB, TRAES3BF036500020CFD_g, Traes_6AL_50FAFCED3, Traes_2BS_1484A7516, Traes_6AL_07D3EB2D3, Traes_7AS_D4B4D8D6C, Traes_5BL_4404AA78D, TRAES3BF117100120CFD_g, Traes_4BL_5935B2B3A, Traes_4AS_48684D448, Traes_2BS_1BEC3A8D2, Traes_2BL_47B639A51, Traes_3AL_241078CDA, Traes_1AL_131B6251B, Traes_4DL_8AF70D07B, Traes_1BL_97B05A428, Traes_2AL_B25331E87, Traes_4BL_701AFFB1C, Traes_2BL_8F164996C, Traes_5BS_4AEB33C26, TRAES3BF046300080CFD_g, Traes_7AL_F36D340F4, Traes_7BL_60FB3C2A2,
Traes_2BL_9B714C723, Traes_3DL_A3D46AF86, Traes_7DS_B46EBEC33, Traes_1BL_B51987697, Traes_4DL_DB1E1ED55, EPlTAEG00000008168, Traes_4AL_4B6034C14, Traes_5DL_BA3003BC6, Traes_6AL_829005252, Traes_2AL_F53EDA4C9, TRAES3BF050900030CFD_g, Traes_2BL_8F1E5D5D9, TRAES3BF077300060CFD_g, Traes_1AL_CE213159D, Traes_4BL_ED179D9DC, Traes_2BS_1D7467EEB, Traes_4AL_783D5A8DE, Traes_7AS_DF9A9B7BF1, Traes_2AL_1B22EA0AD, Traes_1BS_1F3A1A49E, Traes_1BL_2859AB381, Traes_2AL_FF5CD5AD3, Traes_2DS_9430AAD52, Traes_3AL_E8CC93F9D, TRAES3BF046100040CFD_g,
Traes_2AL_C4E725422, Traes_4BS_BFA6CFA7F, Traes_4BL_623FE3AA7, Traes_6BL_D080DB2E7, Traes_1BL_279FB9942, Traes_2BL_BE106E0D7, TRAES3BF034200130CFD_g, Traes_3DS_C0E4FC18F, Traes_3B_3D38700A3, Traes_2BL_120E79AD7, EPlTAEG00000004987, Traes_2DL_D4AAE1E4C, Traes_5BS_2E3C6FD91, Traes_6AS_97E9D4609, TRAES3BF044200280CFD_g, Traes_5BL_7A80FE487, Traes_4AL_E62F45D521, Traes_2AL_3DAD1F69F, Traes_1BS_698E360E5, Traes_2BL_D90DD4454, TRAES3BF060700080CFD_g, Traes_2AS_B78B7D701, Traes_5BL_D699B2815, Traes_3AL_07F1A5484, TRAES3BF035900050CFD_g,
Traes_2BS_EB770B1F7, Traes_6DS_3F8F7DB62, Traes_2BL_EFCBE44E8, Traes_7DL_45EB0785F, EPlTAEG00000001248, Traes_7DS_95FB6F343, Traes_3AS_76DE756BE, Traes_7DL_D4F07976C, Traes_7DL_0BE26A646, Traes_5BL_7E8BF5364, Traes_6BL_B3516091E, Traes_2DL_2BBBA8AF9, EPlTAEG00000001111, Traes_2BS_2410051E8, Traes_2BL_7EEA1B4FF, Traes_7DL_744723FC5, TRAES3BF266400040CFD_g, Traes_7BL_8C67B476B, TRAES3BF091200090CFD_g, Traes_1BL_763919FAC, Traes_6AS_4F2C5E752, Traes_6BL_9AE0B93C2, TRAES3BF081200010CFD_g, Traes_2DL_2BA15F9A7, TRAES3BF019000070CFD_g,
Traes_4BS_CCF617AB0, Traes_4AL_63DCA3C94, Traes_5DL_5EB580567, Traes_7BS_BBAAFD6EB, Traes_2BL_DC592ECEE, Traes_4BS_BCAC4E57B, Traes_1BL_1314058E4, TRAES3BF055300040CFD_g, Traes_5BL_B978074E7, Traes_5BS_B7F04C1A5, Traes_6AS_B24E1F1F5, Traes_2BL_23A873816, Traes_6AS_ACCBA9D69, Traes_2DL_F62F85F4F, Traes_2AL_C96C9A8B1, Traes_2DS_0A4ECBCC5, Traes_1AL_97D8569EA, Traes_4AL_273FA87E7, Traes_1BL_257D144A8, Traes_4AL_B90EB7EDB, TRAES3BF023900020CFD_g, Traes_5BL_528868B3A, Traes_6AS_F7D7B9DAF1, Traes_2BL_B2279E4B1, Traes_5AL_0258FDB9B,
TRAES3BF044000050CFD_g, Traes_4DL_32718AB6C, TRAES3BF081500080CFD_g, Traes_4AL_FFFE889F0, Traes_1AL_0A80F5807, TRAES3BF052200040CFD_g, Traes_6BL_162B8F688, Traes_2AL_799BA406B, Traes_7DL_0FFDD50EE, Traes_1BS_CF0E26C4F, Traes_5BL_2C60CECF9, TRAES3BF050300050CFD_g, Traes_4DS_4C7DECC91, Traes_4DS_AC76653B6, Traes_4AS_29B90F2D2, TRAES3BF110400010CFD_g, Traes_7BL_9DB6525AE, Traes_6DL_EB70B6EC21, Traes_1DL_66A493AA4, Traes_4BL_E7AEF1DDB, Traes_4AL_CFEC9B74A, Traes_6DL_D75940162, Traes_4DL_7A6B3C5B4, Traes_4AS_2D88ED3F8, Traes_5AL_0F28AA0A0,
Traes_4BL_38FBC4467, Traes_5AL_98F30E713, Traes_4DL_2F101BBCA, TRAES3BF083200070CFD_g, TRAES3BF108400020CFD_g, TRAES3BF092700060CFD_g, Traes_6DL_F48A5E31E, Traes_6DS_09DDF826F, Traes_4DL_530EA232F, Traes_4BL_C2D358ED7, Traes_5AS_92EC9E805, Traes_2BS_8ECA7EEB5, Traes_5BS_735791EC5, Traes_1DL_A1DBDA5EB, Traes_7AL_FDF10C76E, Traes_1AL_BF82E1ECF, Traes_2BL_E774DC2A4, Traes_1BL_8AF6A21DD, Traes_2BL_A50C37710, Traes_5BS_231F0D428, Traes_1BS_7B5D77B7A, TRAES3BF014100010CFD_g, Traes_1BS_948B224CA, Traes_6BL_78A591A4F, Traes_5BS_2DB94D0A6,
Traes_5DL_FC21CCC36, Traes_5BL_9BE35DEC71, Traes_7DS_4053B6E88, Traes_2DS_066867B0A, Traes_2BS_8D7FA8BC2, Traes_2AL_9EEE624B3, TRAES3BF009500070CFD_g, Traes_4DS_272A831EF, Traes_5AL_15E6D9F3E, TRAES3BF049200010CFD_g, Traes_2BS_B82978D35, TRAES3BF012600120CFD_g, Traes_1DL_581C5EBEA, TRAES3BF090300110CFD_g, Traes_4AL_C781BF843, Traes_5AL_6FDB440FB, Traes_4DL_E8931FEBE, Traes_1AS_526E9BD2A, Traes_5BL_9DCF21485, Traes_2BL_44AF6C8FD, Traes_7DL_68909D4E5, Traes_6AL_6E7FFF693, Traes_5BL_70C638A131, Traes_4DS_A73B50C9D, Traes_7AL_03E14BABE,
Traes_2DL_5FE860D5F, Traes_4DL_59DFE7A4C, TRAES3BF031700020CFD_g, Traes_6DL_5B1D4DBF5, Traes_7DS_A558EA678, Traes_6BS_A8901EA1F, Traes_7AL_DBAE4ADC7, Traes_6AL_1C94B1C72, Traes_6DL_EB63310F1, Traes_2AL_D149074A3, Traes_4AL_886C5B810, Traes_7BS_09B890DD6, Traes_6DL_B49D67B49, Traes_2AS_F763072DA, Traes_5DL_3FFB49F69, Traes_2DS_B6F975D58, Traes_6DS_26310F0F6, Traes_7AL_FA983723C, Traes_2DS_43457C64B, Traes_4DL_B15D50B8E, Traes_1AS_586766A80, Traes_2BL_B8CB8AE82, Traes_4DS_D97A96AE5, Traes_4AL_7B4A6F76A, TRAES3BF001900030CFD_g,
TRAES3BF016000030CFD_g, TRAES3BF083000080CFD_g, Traes_2DL_433DBED51, Traes_1BL_2EAFEE9E0, TRAES3BF139200010CFD_g, Traes_6DL_074DBBE24, Traes_2DS_6010EDA03, Traes_2DL_B6B685296, Traes_7DS_18A6D914F, TRAES3BF026100030CFD_g, Traes_5DS_0188CB5B2, Traes_7AS_9703AD036, Traes_1BS_9DCBAC6D4, Traes_2AL_EA60A06AC, EPlTAEG00000000253, Traes_6BL_11100D2AF, TRAES3BF076700020CFD_g, EPlTAEG00000001724, Traes_2BL_1B2A85367, Traes_2BS_9A3A0C6E9, Traes_2AL_EBF9BF3E7, Traes_1DS_34EFDA767, Traes_6AL_52C787626, Traes_4BS_59D17E23D, Traes_5BL_F221535E6,
Traes_2DL_5520292E2, Traes_5DL_9FDCF5E9C, TRAES3BF016900110CFD_g, Traes_2DL_A9EEC4AAF, Traes_5DL_9130AB94E, Traes_2AS_0F0073B24, Traes_5AS_BDFB08E23, Traes_7AL_22BBA29CE, Traes_5BL_9054A875E, Traes_5BL_6A60AE40E1, Traes_5BL_2A5B86915, Traes_1AS_973DBB0A01, Traes_5DL_D859AA635, Traes_2BL_40442CE82, TRAES3BF023500020CFD_g, TRAES3BF114600050CFD_g, Traes_5DL_FCF08AEA6, Traes_2BL_C834427B5, Traes_6DL_3AAAA4C04, TRAES3BF099200030CFD_g, Traes_6DS_03B231497, Traes_4AS_84CE89EBD, Traes_7DL_CDB96268D, Traes_1AS_74635B7A6, Traes_2DS_661AA2377,
Traes_5BL_EA70F00DB, Traes_3AL_9420119D5, Traes_1DS_939CD799B, Traes_5DL_8D2F67120, Traes_7AS_6A3252157, Traes_2BL_60EEC7AC7, Traes_2AL_4199CA92D, Traes_1AL_D39C4F23A, Traes_7DL_86B6A31F5, Traes_6DS_9B2107C08, Traes_7AS_BAD262E31, Traes_7DL_552531E82, TRAES3BF098600030CFD_g, TRAES3BF044200010CFD_g, Traes_4BS_AF7E1097C, Traes_4AL_44A0F4086, Traes_2DL_09AE5E1D5, Traes_6AS_E71EAAD88, Traes_6DL_CB24C57DF, Traes_4AS_3255E67D0, Traes_6DL_D65B5E33F, Traes_5BL_D8CCF54A5, Traes_5DS_A586F7675, Traes_6DL_A19C3ABDA, Traes_2DL_3C8040C8E,
Traes_7AS_C6D54DA2D, Traes_2AL_37DC69E9B, Traes_4BS_A2887D9EF, Traes_6DL_A2F962052, Traes_1AL_308EC1EFD, Traes_5BL_7AE04C6B2, TRAES3BF002500020CFD_g, Traes_7DS_AB6926E54, Traes_6AS_3AFC735F7, Traes_2DS_A31DE37FE, Traes_1AL_3C7BC48C5, Traes_7AS_64AE147D1, Traes_6AL_504694AF0, Traes_2DS_9698ADBC2, EPlTAEG00000004608, Traes_6DS_62213AC97, Traes_3DS_8BCBDF7BB, Traes_4DS_96CC423F6, Traes_2BS_B8E7189CF, Traes_6AS_3D4A54CC2, Traes_2DS_476DD6E63, Traes_1BS_87F48901A, Traes_2BL_052C01E80, Traes_3AL_61AEDEA78, Traes_4AL_9FC6CA3EF,
Traes_6DS_C9D764516, Traes_7DS_01A0AF589, Traes_2DL_49EE16C62, TRAES3BF010400410CFD_g, Traes_2BS_E63580979, Traes_2AS_DA35FD5951, Traes_4DL_3018FA4AD, Traes_2DS_060E6A525, Traes_2AL_735F7F6411, TRAES3BF057800010CFD_g, Traes_7BL_E0E018397, EPlTAEG00000002754, Traes_6DL_4312D18CF, Traes_5BL_6A6ADFBCF, Traes_6DL_8C9B1AD8A, Traes_1BL_CC5F2A1BD1, Traes_5DS_5AB796828, Traes_3AL_66B3C6DAF, Traes_7AS_CC1A823C5, Traes_6AL_7A4266BA8, Traes_1BL_3CDF14D7C, Traes_5BS_F5CC380DC, Traes_2BL_AF11EA149, Traes_4BS_A44878884, Traes_4AS_B4E9D81C4,
Traes_5BL_45013F220, Traes_4BL_9D54CA527, Traes_5DS_9C3322C85, Traes_5AL_2B3E859B3, Traes_5BL_D9FB48F8C, TRAES3BF268000080CFD_g, TRAES3BF181300010CFD_g, EPlTAEG00000004559, Traes_6AL_FD6EC5EA9, Traes_4BS_C5164662F, Traes_5DL_83E9D76B3, Traes_5DL_51EE2478D, Traes_7AS_2E34BE24F, Traes_5BL_E3FAB67B8, Traes_7AS_75BFE1ED91, EPlTAEG00000007526, TRAES3BF061200020CFD_g, Traes_2AS_1C2174244, Traes_2DL_0C5C34696, Traes_6AS_22DD82F24, Traes_4AL_DDFD0B441, TRAES3BF097400030CFD_g, Traes_5BL_8D23DFA4A, Traes_2BS_51E9E0AD1, Traes_4BL_4D49C13C4,
Traes_1DL_098AD2441, TRAES3BF016700100CFD_g, Traes_5AS_0A11EC185, Traes_5DL_F789272F7, Traes_2AS_48DA475B0, Traes_6AS_6F306F27E, Traes_2BS_2530470BF, Traes_2AL_09DC3E66B, Traes_5AS_F00CC91CC, Traes_2AL_1E57D2592, Traes_7DL_7C8896E04, TRAES3BF002600090CFD_g, Traes_1DL_AD671FE66, Traes_2DL_669FB4ED1, Traes_7AL_37EE7BB49, Traes_1BS_51D0630EC, Traes_3B_1396EA938, Traes_3B_46AA3CEBD, Traes_2AL_9DB94A075, Traes_1AL_29E41B1BF, Traes_3AS_6A6D4F62A, Traes_1AS_CE32D6209, Traes_5BL_B5664D3E9, Traes_4BL_4D7687B98, Traes_4BS_E2C224610,
Traes_4AL_E5490C0D0, Traes_5BS_21F9814E6, Traes_7DL_629F743B4, Traes_7BL_7B9EE4413, TRAES3BF077900060CFD_g, Traes_3B_3B211BADC, TRAES3BF114600070CFD_g, Traes_7DS_A9C683A48, Traes_2AS_0AD5F5E72, Traes_2BL_5603FA9DB, Traes_7DS_B656C30EB1, TRAES3BF072500150CFD_g, TRAES3BF104900050CFD_g, Traes_4DL_3249E6EC1, Traes_5DS_AB49D55A9, Traes_2BL_BB39ED933, Traes_2AS_2980E0300, TRAES3BF113300010CFD_g, Traes_6AL_91A76CBCC, Traes_1BL_2348A2BED, Traes_1BS_837A25F65, Traes_6BL_94AD62DAB, Traes_1BL_B7C41EBAD, Traes_7AS_B39DF1E58, Traes_1AL_04952E149,
Traes_4AL_7BB44EC91, Traes_1AL_9F55E5AF3, Traes_4BL_6C6036EB6, Traes_5AS_D170DC83A, Traes_5BL_1D5232649, Traes_5AL_DBAFEB1D3, Traes_1BS_7ACA1C5B7, Traes_1AS_2CBE2045E, Traes_4DS_9C0F8BA25, TRAES3BF045000010CFD_g, Traes_2BS_C6DD1091B, TRAES3BF047500040CFD_g, Traes_1BL_5390D3FF8, Traes_4BL_63129F6EA, Traes_5DS_54CB02A79, TRAES3BF048200040CFD_g, Traes_4DL_7F8FA50E8, Traes_1DS_78C10527F, Traes_7AL_068FFF550, Traes_2BS_FB140D3A3, Traes_4DS_09DE05246, Traes_2AL_3138C5183, TRAES3BF011700090CFD_g, Traes_5BL_2A8C54C5C, TRAES3BF045500080CFD_g,
Traes_2BS_5DAE613CE, Traes_4DS_1D6698102, Traes_2DS_489826DD0, Traes_2DL_4437706FE, Traes_2AS_E6DE173BA, Traes_4AL_B9FA07247, Traes_7DL_5E66FFB18, Traes_2BS_11D03D996, TRAES3BF093200160CFD_g, Traes_4DS_F4D15D939, TRAES3BF091100050CFD_g, TRAES3BF035600010CFD_g, TRAES3BF098900040CFD_g, Traes_5DS_7DA5AAFD8, Traes_2DL_8732A1C56, Traes_2BS_91FAA3304, Traes_4BL_103767BF6, Traes_6DL_FD0D2AD54, Traes_1BS_3FADAD34F, Traes_3AS_FFF8528F5, TRAES3BF029300010CFD_g, Traes_6DS_AFF268B3B, Traes_6DL_F48057867, Traes_5DL_ACC3B2647, Traes_7AS_018972013,
TRAES3BF092000030CFD_g, Traes_5DL_F67EE2F00, Traes_4BL_DB9525755, Traes_7AS_1B650A058, Traes_4AL_F8252CB1F, Traes_4DS_581BE0CB7, TRAES3BF097800020CFD_g, Traes_2BS_DF7826E9C, Traes_7DL_DC0E268FC, Traes_4AL_DEF671AF7, TRAES3BF082800200CFD_g, EPlTAEG00000002774, Traes_1BL_340FADB99, EPlTAEG00000009334, Traes_7BL_956842621, TRAES3BF097000010CFD_g, Traes_2BS_C33C0586A, Traes_4AL_8952EE772, Traes_6DS_B551E20EA, Traes_2DS_6FACE8ED2, Traes_5DS_EA0298870, Traes_4AL_27C235951, Traes_2BL_F3BDF34C5, Traes_5BS_FC54F9BEA, Traes_4AS_E0F045938,
Traes_2BL_1FE4436E9, Traes_2AL_8B0170FAD, Traes_2DL_C67D1DF0B, Traes_6BS_4B763762E, Traes_2AL_AF8579235, Traes_2DS_5DBB8CF73, Traes_4BS_61A38B6BA, Traes_2AL_CCE1B7CA8, TRAES3BF268900110CFD_g, Traes_7AS_13B014806, Traes_2BL_181134445, Traes_2AL_3C8937938, Traes_2AL_CDA5C4E63, Traes_7DL_7D95FE937, TRAES3BF008500140CFD_g, Traes_4AL_01616F95B, Traes_3AL_3D35731EE, TRAES3BF007000010CFD_g, TRAES3BF091500030CFD_g, Traes_1BL_BD721F2E3, Traes_1DS_F89ACB1D3, Traes_6BL_67725F06B, TRAES3BF168400010CFD_g, Traes_3AS_D788E7B17, Traes_2BS_530AC6129,
Traes_6DL_2A8470A5D, Traes_4BL_97EDABD02, Traes_1BS_C7BCFEFA4, TRAES3BF065400060CFD_g, TRAES3BF035200160CFD_g, Traes_1BL_71A8BFCF5, Traes_7AS_D4F03387A, Traes_7DL_DA39C2B53, Traes_2AS_233163CD5, Traes_5BL_AFDA80E42, Traes_4DS_D3D974286, Traes_2AS_8B5064BB81, Traes_4AL_2F49C6637, Traes_2BS_6C8F31D65, Traes_2AS_23D6687A8, Traes_1AL_08D8D344F, Traes_4BS_B58193247, TRAES3BF020300080CFD_g, TRAES3BF010200090CFD_g, Traes_2AL_91BC4E43D, Traes_1AL_93EDB94DF, Traes_5BL_0557FABF5, Traes_5AL_12422FF14, Traes_7BS_17FF4A0EE, Traes_7AS_ACB267ACA,
Traes_2BL_F0DE32695, Traes_5AL_1EDC5886C, Traes_2DL_8A31C648D, Traes_4DL_B10644C53, TRAES3BF091200080CFD_g, Traes_1BS_F0520EC18, Traes_6DL_709D2230C, Traes_1AL_0D9C3AC58, Traes_5DS_8B5C7905E, Traes_7AL_A7C5F0C23, Traes_4DL_5FD32F58E, Traes_5BL_2516390D9, TRAES3BF094000030CFD_g, Traes_4BS_D1BBD04EA, Traes_6AL_729EC2A7F, Traes_2DL_75B773267, Traes_2AL_85DEC70B8, Traes_2BL_664AA347A, TRAES3BF026700010CFD_g, Traes_4BS_B386725C0, Traes_1AS_2889F3614, Traes_4AL_1DD720D50, Traes_7BL_FDBCE182C, Traes_1AL_B9BC939F9, Traes_6DL_147BFB8FF,
Traes_5BL_2A85E0C6C, Traes_2DS_D42F0D96B, Traes_2DL_7EC8EB857, Traes_4BS_A2C177155, Traes_4BS_73877C61B, Traes_4DS_3BE691088, TRAES3BF039800030CFD_g, Traes_7AS_96FE1E652, Traes_1BS_A54FE0E6B, Traes_6AL_5C48AC7D7, Traes_1AL_3522B10C8, Traes_4DL_F77B9A901, Traes_3AS_3541D2F0F, TRAES3BF073700190CFD_g, Traes_1BL_EC9A57F9E, EPlTAEG00000000918, Traes_1DL_12A0A03D9, Traes_7DL_9EF4354F6, Traes_6AL_CFC7B61F3, TRAES3BF026200030CFD_g, Traes_6BL_3F20B009E, Traes_2DL_D523361C9, Traes_4DL_402A13792, Traes_4AL_F04F9FDF5, Traes_2AL_A2BB17CE1,
Traes_6DL_3AAE464EA, Traes_3DL_38B762939, Traes_2AL_F90F36ABD, Traes_4DL_15C81179A, Traes_2BL_7FED20CE5, TRAES3BF030200020CFD_g, Traes_5DS_2C59372F8, TRAES3BF016900040CFD_g, Traes_6AL_6007C29A2, Traes_5BL_2CF53C06C, Traes_4BS_EBA462C3F, TRAES3BF072400040CFD_g, TRAES3BF142600010CFD_g, Traes_2BS_5EE1EB5E7, Traes_2AL_53F78F455, Traes_5AS_FFFE74F61, TRAES3BF123200020CFD_g, Traes_2AL_E93926EE7, Traes_6DL_65F7E09D2, Traes_6BL_100B11DE6, Traes_4DS_6D029A40F, Traes_7DL_74740E26C, Traes_2BL_AD14FCE24, Traes_1DL_26A880EED, Traes_4BS_C66F3A22A,
Traes_4AS_BAF81FFF7, Traes_5DS_8655BACD4, TRAES3BF061800020CFD_g, Traes_2AS_2C198FE96, Traes_6DL_53A9BA9CD, Traes_2BS_79D69ADD4, TRAES3BF112200010CFD_g, Traes_1BL_2DD49933B, Traes_5BL_065384C50, Traes_4BS_9F5613FBB, Traes_1BL_E21FFD5DB, Traes_4BS_0EFD1120D, Traes_7DS_58D6BAF8B, Traes_2DL_5272D16C6, Traes_6BL_4A953D287, Traes_7AS_921883BE6, Traes_5BS_41909E9B6, Traes_1AS_787535721, Traes_3B_2B45A100D, Traes_7AS_36E85FA63, Traes_5BL_0E30008D3, Traes_5DL_A2B66CF15, Traes_1AS_A08563EFB, Traes_6DL_9B8566E29, Traes_5DL_F927CA557,
Traes_2BS_04BA95639, Traes_2AS_49C5C9B63, Traes_4BL_7FF8CB2B4, Traes_2AS_AC17174B3, Traes_2AS_AD1248C31, Traes_2BL_83CF18165, Traes_4DS_FAFED0328, Traes_2DL_B6FF3EF10, EPlTAEG00000006829, Traes_1DL_993E148C6, Traes_2BS_33600A341, Traes_5BL_D558B7306, Traes_4AL_6BC2A5EB8, TRAES3BF050800390CFD_g, Traes_5DL_C2B936898, Traes_1BS_C1C522D40, TRAES3BF002700040CFD_g, Traes_2AL_3F3117458, TRAES3BF039600130CFD_g, TRAES3BF127100010CFD_g, Traes_6AL_697008F53, Traes_4BS_F96B8575F, Traes_2BL_5EC87471C, Traes_3B_F3F7FF511, Traes_2DS_896F9F33B,
Traes_5AL_DAB5995D7, Traes_5BL_6F997D8DC, EPlTAEG00000008482, EPlTAEG00000005704, TRAES3BF025700030CFD_g, Traes_7DL_4717B8071, Traes_4AL_F4DF89084, EPlTAEG00000004191, Traes_5BL_24F61B6C1, TRAES3BF052700150CFD_g, Traes_1AL_1F3A0CD1F, Traes_5BL_6149ECB2E, Traes_3B_47C2F5C25, EPlTAEG00000008554, Traes_4AL_07DD1A9CD, EPlTAEG00000009606, TRAES3BF058100020CFD_g, Traes_2DL_D8A8AB6D9, TRAES3BF176500020CFD_g, TRAES3BF091000040CFD_g, Traes_6AL_1DC152BCD, Traes_6AL_AA4DC0068, Traes_7AS_D74D1F17A, Traes_1AL_F38AD64AE, Traes_3B_59F3A656E,
TRAES3BF073300090CFD_g, Traes_2AL_3970A615A, Traes_6DL_4DA1FADE8, Traes_5DL_B379A9FEF, Traes_4AL_6D9194FD5, Traes_7BS_DFF8DE5F9, Traes_1AL_4C3A67755, Traes_1BL_37FA9C770, Traes_7DL_8E0F29CAE, Traes_2AL_9F4B853E5, Traes_5BL_E596E2677, Traes_5DL_343B8A525, TRAES3BF128700050CFD_g, Traes_2BL_9EE3A68FD, Traes_6AS_522122669, EPlTAEG00000003121, Traes_2AS_B68F928B3, TRAES3BF151900070CFD_g, Traes_5DL_65B8195A0, Traes_4AS_B1DE7ABF8, TRAES3BF090100130CFD_g, Traes_2BL_638E108B8, Traes_7AS_942B68A6E, Traes_5DL_8D04037AC, Traes_4DS_8CDF24CEF,
Traes_4AL_2A529A1DD, Traes_1DS_3F816B920, Traes_7DS_6A373EBB2, TRAES3BF168400260CFD_g, Traes_5BL_BFF862CDC, Traes_4DS_AE1B1438E1, Traes_7DL_B80093097, Traes_4AS_4AF02549E, Traes_2AS_9C3F1C47A, Traes_3AL_700D19491, Traes_6BL_839852A89, Traes_2DL_A168393D5, Traes_4BL_9886073D5, Traes_4AL_E73A37E81, Traes_4BS_C5754B642, Traes_2DS_4F83E987A, Traes_6DL_B67849C3E, Traes_7AL_612AA01DC, Traes_2BL_2C02834FB, Traes_5BS_D585604F3, Traes_2DL_9F8AC7245, Traes_6AL_C4F195A0A, TRAES3BF018400050CFD_g, Traes_5BL_7B7F3279E, Traes_1DL_6B2D8E6E9,
Traes_5BL_E38EF34AC, Traes_4DS_5F4DF3B75, Traes_2BL_D7C4154FA, Traes_2AL_581043828, Traes_3DL_6032DB40E, Traes_1AS_011D425F8, TRAES3BF060600270CFD_g, TRAES3BF089300140CFD_g, Traes_5DL_6BF85DB4D, Traes_3B_31B417ECF, Traes_3AL_21BCC9598, TRAES3BF136600030CFD_g, Traes_7BL_B8F8E0C68, Traes_3DS_AB1F42129, Traes_2BS_90848E1C9, TRAES3BF003200140CFD_g, Traes_2AL_DAA33562C, TRAES3BF091300130CFD_g, TRAES3BF016000020CFD_g, Traes_4BS_2DED67429, Traes_5DL_6A69A8075, Traes_2BL_64BD73A7C, Traes_7DL_6616B4BA3, Traes_2DL_E71A3EA42, Traes_6AL_5B989CDAE,
Traes_2BL_7D792BF62, TRAES3BF080100160CFD_g, Traes_6DS_C5F8FFEBE, EPlTAEG00000000737, Traes_2BS_8BCE275A8, Traes_5DL_6FB7B7ECE, Traes_5BS_771F04B5C, Traes_5DL_EE6797852, Traes_5BL_A522C62D1, Traes_1AL_B55CC2568, TRAES3BF022700010CFD_g, Traes_3AS_02FBA2155, Traes_4AS_D5B85A7FB, Traes_4DL_A0F77BF5A, Traes_6DL_F2299F127, Traes_4DL_4C0CF2E03, Traes_6AL_5AD70C222, Traes_5BL_4E3C3BFF2, Traes_5BL_1F38B9D05, Traes_1BS_858233380, TRAES3BF009700030CFD_g, Traes_1AL_610CBEE3F, Traes_4DS_5C387430C, Traes_3B_1D8B6A556, Traes_7AL_60BC522E3,
Traes_7AS_808877026, Traes_5BL_2D1D16169, Traes_2DL_195C166BE, Traes_6AS_BAB9A28AB, Traes_1DL_E9C4B1178, Traes_5BL_53DF88DA6, Traes_1BL_469917801, Traes_2AL_C7F9A77A5, Traes_1BS_A344E8CC2, Traes_2DS_1E5B4D14C, Traes_5BL_209E434C5, Traes_2DS_F0508B970, Traes_5BS_5AC020AE5, Traes_6DL_2CA635009, Traes_4DL_A87BBFD01, Traes_2BS_2A2CD501C, Traes_5BL_F367A99A7, TRAES3BF069300030CFD_g, Traes_7BL_FE64A353D, Traes_2AS_CA4B6857D, TRAES3BF078400030CFD_g, Traes_1BL_337760BBE, Traes_6AL_9B873CB22, Traes_7AS_F4CB56A84, Traes_7DL_540E96109,
Traes_5DL_17C48DF84, Traes_3AL_D23DC53CB, Traes_3DS_EE7D368DD, Traes_1AL_13E5810F4, Traes_4AS_167FECEB8, Traes_2AL_B6FD3BC6C, Traes_2BS_38ADF005D, Traes_2AL_6718A7B9C, Traes_4BS_C6D5E25DA, TRAES3BF086700050CFD_g, Traes_4AL_46280BD97, Traes_7AS_B406A98B1, Traes_5AL_E497B9244, Traes_2BL_BC1EDA50A, Traes_2BL_A723D3322, Traes_6DL_1D27A5347, Traes_2AL_1F6605694, TRAES3BF075400020CFD_g, Traes_6DL_54527F2E6, Traes_7DL_3B8CB9B2E, Traes_5DL_BA9E03030, TRAES3BF137200040CFD_g, EPlTAEG00000000322, TRAES3BF115000150CFD_g, TRAES3BF139100010CFD_g,
Traes_6AL_45AADCA03, Traes_7BL_9BCF391CF, Traes_3DL_21D199E67, Traes_4DL_9BD4A9542, TRAES3BF061700080CFD_g, Traes_5AL_A1C6F9E51, Traes_6DS_81AA78A29, TRAES3BF032200020CFD_g, TRAES3BF155700010CFD_g, Traes_2DS_E754729E5, Traes_4DS_AE1B1438E, TRAES3BF016500010CFD_g, Traes_1BL_F02B542D9, Traes_4DS_83BA620C6, Traes_5BL_56FA033D5, TRAES3BF071300020CFD_g, TRAES3BF067800260CFD_g, TRAES3BF168400320CFD_g, Traes_4AL_EB7B7633A, Traes_2AL_94400CB98, Traes_3AL_8C940812D, TRAES3BF000200030CFD_g, Traes_5AS_39A9C7009, TRAES3BF110400060CFD_g, Traes_4BS_A6580A2A2,
Traes_2BL_295397D93, Traes_4AL_D7CEEBE8C, Traes_7DL_D65B7D0F0, Traes_5AL_81CFD06FB, TRAES3BF066600010CFD_g, Traes_5AL_04D3E97F0, Traes_7DL_343A252DC, Traes_4AS_869C9686E, Traes_2DS_A57A221DE, TRAES3BF176000010CFD_g, Traes_7AL_25850F96F, TRAES3BF069600220CFD_g, Traes_4BL_1FEA56C34, Traes_1AS_10B07C9B9, TRAES3BF091400050CFD_g, Traes_5BL_619AB5571, Traes_6AL_153804A7F, Traes_5BL_625657BE4, Traes_2BS_6D3242660, Traes_2AS_B94B04FA1, TRAES3BF186900040CFD_g, TRAES3BF050700010CFD_g, Traes_2BL_163E881AA, Traes_1BS_1ABA06771, Traes_6BS_0EB08434B,
Traes_6AS_91025C627, Traes_1AL_5D28B9642, TRAES3BF045000020CFD_g, TRAES3BF104400100CFD_g, Traes_2BS_8A1FE01EE, Traes_1DL_E678FC346, Traes_5BL_CB9247340, Traes_2BS_B17F0BCE8, Traes_5BL_70C638A13, Traes_5BL_C3C55741F, Traes_7DS_E7E3F6395, Traes_4DS_20DB106A4, Traes_2DS_8AD420ED4, Traes_6AL_C0D514001, Traes_7AL_DE742B153, Traes_1BL_39C1317F0, Traes_1AL_78A731902, TRAES3BF012200030CFD_g, TRAES3BF109300060CFD_g, Traes_4BS_CA0F01ABD, Traes_6DS_C48509C38, Traes_1DL_C1FED70BB, Traes_7DS_0E38B5A61, Traes_6DS_F17781189, TRAES3BF091100230CFD_g,
Traes_6AS_605685708, Traes_6DL_EB6020454, Traes_2BS_CD41D9B05, Traes_2AL_161C436B4, Traes_5BL_4FE0CC652, Traes_4DS_576AD603B, Traes_4AS_86FF10C36, Traes_6DL_B564E88AB, Traes_4DL_52B296C3B, TRAES3BF052600030CFD_g, Traes_3AS_71ABDB376, Traes_6BL_64C083018, Traes_5DL_432CC0CB0, Traes_6BS_C00B636F0, Traes_5DL_6585282B2, Traes_2BS_A91EC6F56, Traes_3AL_2B49570F4, Traes_1DL_3153881C6, TRAES3BF031100030CFD_g, Traes_2BS_1C78A6D4C, Traes_7DL_C4F9E6AC0, Traes_4BL_7DF486CA4, Traes_4DS_0ED91CE20, Traes_4DL_C1BF83ECD, Traes_6AS_A88CB01FD,
Traes_2AL_142C87225, Traes_2BS_E67905E6E, Traes_4DL_3D4AC7C8F, Traes_1DL_B24BAF761, TRAES3BF015800060CFD_g, Traes_5BL_9282A3E81, TRAES3BF017100030CFD_g, Traes_2AS_99DB98818, Traes_1AL_387FCF604, Traes_2BL_1C6F53F3D, Traes_5BL_0E70D2AD7, Traes_5BL_2CE7AAFD8, Traes_4DL_1BF075711, Traes_6AS_603AABD47, TRAES3BF074900040CFD_g, Traes_2DL_D2EA554EA, Traes_4BS_99FE51365, Traes_2BS_A5272B1A1, Traes_5BL_209D4B5DC, EPlTAEG00000005328, Traes_6DL_AF0A9560C, Traes_4AL_7D67D485A, Traes_7AS_DA93FCA8D, TRAES3BF083000230CFD_g, Traes_5DS_F1C27131D,
Traes_6BL_BEA7F3D35, Traes_6DS_A6B89FCF4, Traes_2BL_AE397F2E6, Traes_7DL_3744030D2, Traes_5BL_B26F674CF, Traes_7DL_C203DF866, Traes_1DS_32958E4C2, Traes_2AS_8CC6BBF26, Traes_7AS_872951CAD, Traes_7AS_ADA1F67FF, Traes_5DS_82EE2BEBC, Traes_5BL_590637F31, Traes_1AS_3CA8D36FB, Traes_7AL_0B424865F, EPlTAEG00000004052, Traes_6AS_8DF66BB71, Traes_1DL_00FB1B359, Traes_6AS_6612DF8D7, Traes_5BS_D120E428B, Traes_2BL_DD89DB1A4, TRAES3BF008100010CFD_g, Traes_6DL_342E40B9A, Traes_5AL_EC258D4DE, TRAES3BF272900090CFD_g, Traes_1AL_70C1B9872,
Traes_3B_7D50A0CAE, Traes_5DL_4C8A4AD20, Traes_5DL_DAED86B86, Traes_1AL_4E84008D2, Traes_2AL_1D09CBA04, Traes_1DS_5FF8D9E2D, Traes_5DS_679D25F0E, Traes_5DL_87F629116, Traes_6BL_22DCB4C2A, Traes_4BL_4A4FAEBDC, TRAES3BF025000010CFD_g, Traes_4BS_2F7CA2DBD, Traes_4AL_0A0BCA67E, Traes_4DL_CE933F9A6, Traes_3DS_BEC727217, TRAES3BF079400010CFD_g, Traes_6DS_D1AFFC860, TRAES3BF169000050CFD_g, Traes_4AS_F10530F6D2, Traes_5DL_78767F75C, TRAES3BF044400060CFD_g, TRAES3BF082600020CFD_g, Traes_7DL_C4F971C81, Traes_6DS_10AF3149F, Traes_1BL_50DFD3B71,
TRAES3BF025400010CFD_g, Traes_6AS_34B9AB1E2, Traes_5AL_B867F2ABD, Traes_5BL_8783A50DA, Traes_4DS_477608CF9, Traes_5DL_416D7E460, Traes_2BL_EB51A1B4A, Traes_4BL_7F70E06E1, Traes_2DS_97BDB0BA7, Traes_7DS_C57700C97, Traes_3AL_0BF91B735, Traes_7DL_BD4912513, Traes_2DL_D83CC526F, Traes_7AS_7B01F44E7, Traes_3AS_543509F59, Traes_1DL_573E448D6, Traes_3B_52F9AF137, Traes_1BL_A1C56B355, Traes_2DL_DC7D17FA4, TRAES3BF025200040CFD_g, Traes_2DL_5C1DDA41C, Traes_6DL_58620B158, Traes_1DL_3C9E2C9B6, Traes_2AL_A2CBECA65, Traes_4DS_6039E7652,
Traes_2DS_8F29418B0, EPlTAEG00000003765, TRAES3BF093700010CFD_g, EPlTAEG00000000441, TRAES3BF002700080CFD_g, Traes_1DS_F8B97142D, Traes_6AS_648C9F64F, TRAES3BF084300010CFD_g, Traes_7AL_B72D3D89F, Traes_7AL_C0C01CA86, Traes_4AS_074CFEB54, Traes_5BL_4EB8CBA6F, TRAES3BF266000010CFD_g, Traes_7AL_008BEAFDD, EPlTAEG00000009611, TRAES3BF044200200CFD_g, Traes_1AL_758414040, EPlTAEG00000002830, TRAES3BF091200060CFD_g, Traes_7DS_451E2F060, Traes_3DL_DB2EC12F7, Traes_4BS_17B59D7B7, Traes_6BL_67708CB61, Traes_5DS_16243E52C, Traes_4DL_A375C6AF9,
Traes_1AS_838EAA78D, Traes_2DS_7DAA4A239, Traes_6DL_01E9A5EC9, Traes_5AL_7CB0577FC, Traes_4BS_081F0E7CA, Traes_4DS_5C16038BF, Traes_2DL_49A1EAC27, Traes_2AS_668ADD623, Traes_6DL_31426544C, Traes_6DL_3D072DB07, Traes_6BS_746041E12, Traes_2BL_08C80B015, Traes_5BS_5F0F22D1F1, TRAES3BF061700070CFD_g, TRAES3BF037100030CFD_g, Traes_1AL_1CCFB58D8, Traes_5DL_36274FF93, Traes_2BS_ADDECA43A, TRAES3BF001900010CFD_TG, Traes_5DL_91A580EC6, Traes_4AS_710B39988, Traes_7AL_0D8CE421C, Traes_3B_842771C4C, Traes_6BL_D1672C1EF, Traes_3DS_FB1CE2622,
Traes_7DL_F8946D7F1, Traes_2AL_4EB7858AB, Traes_3B_A39D6228A1, Traes_2BL_FE99DAD2C, Traes_6DL_0A01E0496, Traes_4AS_B6FF7C329, Traes_2DS_999FE01631, Traes_6BL_75B7DECF1, Traes_4AL_FC7AEBB05, Traes_5DL_42D1F9311, TRAES3BF278000030CFD_g, Traes_6DL_CE24C9379, Traes_1BS_166CB2B83, TRAES3BF273300030CFD_g, Traes_2BS_ED690F1AD, Traes_2AL_96B8E3DDA, Traes_1BL_AE89EBC19, Traes_7DS_9DF85403B, TRAES3BF032900030CFD_g, TRAES3BF084900020CFD_g, Traes_7AS_6BB29FB77, Traes_4BS_339EA5B27, Traes_3DS_7CCB5ECD2, Traes_1DL_3B1685A83, TRAES3BF096900030CFD_g,
TRAES3BF018900090CFD_g, TRAES3BF091100240CFD_g, TRAES3BF094200020CFD_g, TRAES3BF041300040CFD_g, Traes_4DS_F6AC4A72D, Traes_5DS_DE5BE8A7C, Traes_4DL_F0BD3ED25, Traes_2BS_2A5109E661, Traes_1DL_1C2565F40, Traes_4DL_2FA0A3721, Traes_2BS_28EB7EB86, Traes_7AL_89E0BA362, Traes_6AL_AD42E43FB, Traes_6DL_9B72CC6A7, Traes_3DL_8C0D8B750, Traes_6AS_C5C7F5158, Traes_4BL_FF3803591, Traes_6AS_6C7C4893E, Traes_2AL_E6ACD9F9B, Traes_2AL_E4311E0BD, Traes_5AS_2C7433827, Traes_2DL_E3DF671E3, Traes_2BL_6B41CD67F, Traes_4BS_D8BE6CE75, TRAES3BF075900020CFD_g,
Traes_6DL_96565C346, Traes_1AL_9D3A2CA99, Traes_1DL_1C7EC8358, Traes_4BS_2410AF6D9, Traes_4AL_846BB7723, Traes_6DS_D37F9D4C7, Traes_2BS_0EE99D4A6, Traes_5DL_B511EE5E8, Traes_3B_C3CA8A407, Traes_2BL_3DDB1826B, Traes_4BS_85552E6ED, EPlTAEG00000007990, Traes_6DS_07B4BBD87, Traes_5DL_D576C01A1, TRAES3BF048900010CFD_g, Traes_1BL_BEB9C6E29, Traes_2DL_8CEB98016, Traes_2DL_0F4374B82, Traes_5BL_2AB412F7D, Traes_6AL_CD50194CC, Traes_1DS_0ECA2B5BC, Traes_5BL_17F1F28B6, Traes_7BL_31D07F7DD, Traes_2DS_763E7743F, Traes_6AL_0A83F4D11
